PpGpp biosynthesis in Sediminicurvatus halobius

Class: Purine metabolism. Proteins placed by automatic annotation (unreviewed entries).

Sub-pathway: ppGpp from GDP
Step 1 of 1: guanosine-3',5'-bis(diphosphate) 3'-diphosphatase (EC 3.1.7.2). Genes: DEM34_03085 (A0A2U2N780)
  guanosine 3',5'-bis(diphosphate) + H2O = GDP + diphosphate + H(+) [RHEA:14253]
